Histidine metabolism - Listeria swaminathanii UTK S2-0008
KEGG pathway liwa00340
Organism: Listeria swaminathanii UTK S2-0008
Genes are placed on KEGG's reference pathway by orthology. The organism may not use every step.
Only part of this genome's gene assignments is listed here.
Class: Metabolism > Amino acid metabolism

Reactions
  3-(Imidazol-4-yl)-2-oxopropyl phosphate <=> L-Histidinol phosphate. L-Histidinol phosphate + 2-Oxoglutarate <=> 3-(Imidazol-4-yl)-2-oxopropyl phosphate + L-Glutamate (R03243, EC 2.6.1.9). Catalysed by histidinol-phosphate aminotransferase: hisC (QJV29_009700).
